Organism: Turicimonas muris. Proteins placed by automatic annotation (unreviewed entries).

Member: cysteine desulfurase (EC 2.8.1.7). Genes: iscS (ADH67_00215, A0A227KQQ9)
  (sulfur carrier)-H + L-cysteine = (sulfur carrier)-SH + L-alanine [RHEA:43892]

Pathway: iron-sulfur cluster biosynthesis (cofactor biosynthesis) in Turicimonas muris.
